Organism: Jannaschia faecimaris. Proteins placed by automatic annotation (unreviewed entries).

Sub-pathway: dimethylallyl diphosphate from (2E)-4-hydroxy-3-methylbutenyl diphosphate
Step 1 of 1: 4-hydroxy-3-methylbut-2-enyl diphosphate reductase (EC 1.17.7.4). Genes: ispH (SAMN05444004_12118, A0A1H3TZ42)
  isopentenyl diphosphate + 2 oxidized [2Fe-2S]-[ferredoxin] + H2O = (2E)-4-hydroxy-3-methylbut-2-enyl diphosphate + 2 reduced [2Fe-2S]-[ferredoxin] + 2 H(+) [RHEA:24488]
  dimethylallyl diphosphate + 2 oxidized [2Fe-2S]-[ferredoxin] + H2O = (2E)-4-hydroxy-3-methylbut-2-enyl diphosphate + 2 reduced [2Fe-2S]-[ferredoxin] + 2 H(+) [RHEA:24825]

Sub-pathway: dimethylallyl diphosphate from isopentenyl diphosphate
Step 1 of 1: isopentenyl-diphosphate Delta-isomerase (EC 5.3.3.2). Genes: idi (SAMN05444004_101345, A0A1H3JIF8)
  isopentenyl diphosphate = dimethylallyl diphosphate [RHEA:23284]

Pathway: dimethylallyl diphosphate biosynthesis (isoprenoid biosynthesis) in Jannaschia faecimaris.
